CTP biosynthesis via de novo pathway in Rhizorhapis suberifaciens

Class: Pyrimidine metabolism. Proteins placed by automatic annotation (unreviewed entries).

Sub-pathway: UDP from UMP (UMPK route)
Step 1 of 1: UMP kinase (EC 2.7.4.22). Genes: pyrH (HNQ99_000811, A0A840HRL3)
  UMP + ATP = UDP + ADP [RHEA:24400]

Sub-pathway: CTP from UDP
Step 2 of 2: CTP synthase (glutamine hydrolyzing) (EC 6.3.4.2). Genes: pyrG (HNQ99_002598, A0A840HWD8)
  UTP + L-glutamine + ATP + H2O = CTP + L-glutamate + ADP + phosphate + 2 H(+) [RHEA:26426]
  L-glutamine + H2O = L-glutamate + NH4(+) [RHEA:15889]
  UTP + NH4(+) + ATP = CTP + ADP + phosphate + 2 H(+) [RHEA:16597]
